Pathway: Ribosome - Gallibacterium anatis
KEGG pathway gan03010
Organism: Gallibacterium anatis (Prokaryotes > Bacteria > other Gammaproteobacteria > Gallibacterium)
Projected from a reference pathway through KEGG orthologs, so not all of it need apply to this organism.
Class: Genetic Information Processing > Translation

Genes
  UMN179_r0003: 16S ribosomal RNA [K01977]
  UMN179_r0006: 16S ribosomal RNA [K01977]
  UMN179_r0009: 16S ribosomal RNA [K01977]
  UMN179_r0013: 16S ribosomal RNA [K01977]
  UMN179_r0016: 16S ribosomal RNA [K01977]
  UMN179_r0019: 16S ribosomal RNA [K01977]
  UMN179_r0002: 23S ribosomal RNA [K01980]
  UMN179_r0005: 23S ribosomal RNA [K01980]
  UMN179_r0008: 23S ribosomal RNA [K01980]
  UMN179_r0012: 23S ribosomal RNA [K01980]
  UMN179_r0015: 23S ribosomal RNA [K01980]
  UMN179_r0018: 23S ribosomal RNA [K01980]
  UMN179_r0001: 5S ribosomal RNA [K01985]
  UMN179_r0004: 5S ribosomal RNA [K01985]
  UMN179_r0007: 5S ribosomal RNA [K01985]
  UMN179_r0010: 5S ribosomal RNA [K01985]
  UMN179_r0011: 5S ribosomal RNA [K01985]
  UMN179_r0014: 5S ribosomal RNA [K01985]
  UMN179_r0017: 5S ribosomal RNA [K01985]
  UMN179_00719: 30S ribosomal protein S1 [K02945]
  UMN179_01867: 30S ribosomal protein S2 [K02967]
  UMN179_01152: 30S ribosomal protein S3 [K02982]
  UMN179_01134: 30S ribosomal protein S4 [K02986]
  UMN179_01141: 30S ribosomal protein S5 [K02988]
  UMN179_01500: 30S ribosomal protein S6 [K02990]
  UMN179_00916: 30S ribosomal protein S7 [K02992]
  UMN179_01144: 30S ribosomal protein S8 [K02994]
  UMN179_02058: 30S ribosomal protein S9 [K02996]
  UMN179_01159: 30S ribosomal protein S10 [K02946]
  UMN179_01135: 30S ribosomal protein S11 [K02948]
  UMN179_00917: 30S ribosomal protein S12 [K02950]
  UMN179_01136: 30S ribosomal protein S13 [K02952]
  UMN179_01145: 30S ribosomal protein S14 [K02954]
  UMN179_02032: 30S ribosomal protein S15 [K02956]
  UMN179_01556: 30S ribosomal protein S16 [K02959]
  UMN179_01149: 30S ribosomal protein S17 [K02961]
  UMN179_01498: 30S ribosomal protein S18 [K02963]
  UMN179_01154: 30S ribosomal protein S19 [K02965]
  UMN179_01331: 30S ribosomal protein S20 [K02968]
  UMN179_00901: 30S ribosomal protein S21 [K02970]
  UMN179_01370: 50S ribosomal protein L1 [K02863]
  UMN179_01155: 50S ribosomal protein L2 [K02886]
  UMN179_01158: 50S ribosomal protein L3 [K02906]
  UMN179_01157: 50S ribosomal protein L4 [K02926]
  UMN179_01146: 50S ribosomal protein L5 [K02931]
  UMN179_01143: 50S ribosomal protein L6 [K02933]
  UMN179_01497: 50S ribosomal protein L9 [K02939]
  UMN179_01371: 50S ribosomal protein L10 [K02864]
  UMN179_01369: 50S ribosomal protein L11 [K02867]
  UMN179_01372: 50S ribosomal protein L7/L12 [K02935]
  UMN179_02059: 50S ribosomal protein L13 [K02871]
  UMN179_01148: 50S ribosomal protein L14 [K02874]
  UMN179_01139: 50S ribosomal protein L15 [K02876]
  UMN179_01151: 50S ribosomal protein L16 [K02878]
  UMN179_01132: 50S ribosomal protein L17 [K02879]
  UMN179_01142: 50S ribosomal protein L18 [K02881]
  UMN179_01553: 50S ribosomal protein L19 [K02884]
  UMN179_00444: 50S ribosomal protein L20 [K02887]
  UMN179_00982: 50S ribosomal protein L21 [K02888]
  UMN179_01153: 50S ribosomal protein L22 [K02890]
  UMN179_01156: 50S ribosomal protein L23 [K02892]
  UMN179_01147: 50S ribosomal protein L24 [K02895]
  UMN179_02443: 50S ribosomal protein L25 [K02897]
  UMN179_00981: 50S ribosomal protein L27 [K02899]
  UMN179_01423: 50S ribosomal protein L28 [K02902]
  UMN179_01150: 50S ribosomal protein L29 [K02904]
  UMN179_01140: 50S ribosomal protein L30 [K02907]
  UMN179_01940: 50S ribosomal protein L31 [K02909]
  UMN179_00970: 50S ribosomal protein L32 [K02911]
  UMN179_01424: 50S ribosomal protein L33 [K02913]
  UMN179_00845: 50S ribosomal protein L34 [K02914]
  UMN179_00445: 50S ribosomal protein L35 [K02916]
  UMN179_01137: 50S ribosomal protein L36 [K02919]
